Isopentenyl diphosphate biosynthesis via mevalonate pathway in Aspergillus ibericus CBS 121593

Class: Isoprenoid biosynthesis. Proteins placed by automatic annotation (unreviewed entries).

Sub-pathway: isopentenyl diphosphate from (R)-mevalonate
Step 1 of 3: mevalonate kinase (EC 2.7.1.36). Genes: BO80DRAFT_83307 (A0A395HEK6)
  (R)-mevalonate + ATP = (R)-5-phosphomevalonate + ADP + H(+) [RHEA:17065]
Step 2 of 3: phosphomevalonate kinase (EC 2.7.4.2). Genes: BO80DRAFT_365869 (A0A395GMV4)
  (R)-5-phosphomevalonate + ATP = (R)-5-diphosphomevalonate + ADP [RHEA:16341]
Step 3 of 3: diphosphomevalonate decarboxylase (EC 4.1.1.33). Genes: BO80DRAFT_396996 (A0A395HFA4)
  (R)-5-diphosphomevalonate + ATP = isopentenyl diphosphate + ADP + CO2 + phosphate [RHEA:23732]
